Organism: Intrasporangium oryzae NRRL B-24470. Proteins placed by automatic annotation (unreviewed entries).

Sub-pathway: thiamine diphosphate from thiamine phosphate
Step 1 of 1: thiamine-phosphate kinase (EC 2.7.4.16). Genes: thiL (N865_17915, W9G4C7)
  thiamine phosphate + ATP = thiamine diphosphate + ADP [RHEA:15913]

Pathway: thiamine diphosphate biosynthesis (cofactor biosynthesis) in Intrasporangium oryzae NRRL B-24470.
